MapMan bin: Phytohormone action > jasmonic acid > perception and signal transduction > receptor complex
Species: Lupinus albus
Database: MapMan bin assignment (PLAZA 5.0)
Identifier: 11.7.2.1
Parent bin: Phytohormone action > jasmonic acid > perception and signal transduction
Child terms with annotated genes: Phytohormone action > jasmonic acid > perception and signal transduction > receptor complex > component COI (3); Phytohormone action > jasmonic acid > perception and signal transduction > receptor complex > component JAZ (10)

Phytohormone action > jasmonic acid > perception and signal transduction > receptor complex > component COI (3):
Lalb_Chr10g0105021, Lalb_Chr17g0346591, Lalb_Chr15g0084311

Phytohormone action > jasmonic acid > perception and signal transduction > receptor complex > component JAZ (10):
Lalb_Chr04g0253721 Lalb_Chr05g0214211 Lalb_Chr07g0181301 Lalb_Chr08g0232721 Lalb_Chr10g0101351 Lalb_Chr11g0074131 Lalb_Chr12g0200271 Lalb_Chr13g0299341 Lalb_Chr18g0044941 Lalb_Chr23g0276321
